L-histidine degradation into L-glutamate in Roseovarius spongiae

Class: Amino-acid degradation. Proteins placed by automatic annotation (unreviewed entries).

Sub-pathway: N-formimidoyl-L-glutamate from L-histidine
Step 1 of 3: histidine ammonia-lyase (EC 4.3.1.3). Genes: hutH (D6850_01020, A0A3A8AZ43), hutH (D6850_04225, A0A3A8BBH5)
  L-histidine = trans-urocanate + NH4(+) [RHEA:21232]
Step 2 of 3: urocanate hydratase (EC 4.2.1.49). Genes: hutU (D6850_01030, A0A3A8BAJ7)
  4-imidazolone-5-propanoate = trans-urocanate + H2O [RHEA:13101]
Step 3 of 3: imidazolonepropionase (EC 3.5.2.7). Genes: hutI (D6850_01015, A0A3A8AXW9)
  4-imidazolone-5-propanoate + H2O = N-formimidoyl-L-glutamate [RHEA:23660]
